beta-Alanine metabolism in Caldicellulosiruptor kronotskyensis (strain DSM 18902 / VKM B-2412 / 2002)
Subsystem of Path2Models BMID000000141837, a genome-scale metabolic model of Caldicellulosiruptor kronotskyensis (strain DSM 18902 / VKM B-2412 / 2002). It holds 6 reactions and 6 genes.
The model assigns no subsystems; reactions are grouped by the KEGG pathway of their KEGG reaction, so a group may be only a fragment of its pathway. Arrows are two-way because the pipeline did not curate directions.

reaction | equation | compartment | EC | gene rule | PMID
S-adenosylmethioninamine:spermidine 3-aminopropyltransferase | H(+) + 5'-S-methyl-5'-thioadenosine + spermine(4+) <=> spermidine(3+) + S-adenosylmethioninaminium | intracellular | 2.5.1.16, 2.5.1.22 | Calkro_1387 | -
(R)-Pantoate:beta-alanine ligase (AMP-forming) | H(+) + diphosphate(3-) + AMP + (R)-pantothenate <=> beta-alanine zwitterion + ATP + (R)-pantoate | intracellular | 6.3.2.1 | Calkro_0713 or MetaCyc_GI5C_731_MONOMER | -
L-aspartate 1-carboxy-lyase (beta-alanine-forming) | H(+) + L-aspartate(1-) <=> CO(2) + beta-alanine zwitterion | intracellular | 4.1.1.11, 4.1.1.15 | Calkro_0714 or MetaCyc_GI5C_732_MONOMER | -
N-Carbamoyl-beta-alanine amidohydrolase | 2 H(+) + H2O + N-carbamoyl-beta-alaninate <=> CO(2) + beta-alanine zwitterion + NH4(+) | intracellular | 3.5.1.6 | - | -
5,6-Dihydrouracil:NADP+ oxidoreductase | H(+) + uracil + NADPH <=> NADP(+) + 5,6-dihydrouracil | intracellular | 1.3.1.1, 1.3.1.2 | - | -
5,6-Dihydrouracil amidohydrolase | H2O + 5,6-dihydrouracil <=> H(+) + N-carbamoyl-beta-alaninate | intracellular | 3.5.2.2 | MetaCyc_GI5C_1703_MONOMER | -

Genes: Calkro_1387, Calkro_0713, MetaCyc_GI5C_731_MONOMER, Calkro_0714, MetaCyc_GI5C_732_MONOMER, MetaCyc_GI5C_1703_MONOMER